lysine fermentation to acetate and butyrate

Organism: Bacillus subtilis 168
Source: BsubCyc 2.6
This pathway was predicted computationally in this organism.

Identifier: P163-PWY
Synonyms: lysine degradation; lysine degradation III; lysine fermentation; 3-keto-5-aminohexanoate pathway
Pathway class: Fermentation; L-lysine Degradation
Evidence: computational

Reactions in order:
1. L-lysine => L-β-lysine (EC 5.4.3.2; LYSINE-23-AMINOMUTASE-RXN)
   enzyme: lysine 2,3-aminomutase, encoded by kamA (BSU19690)
2. L-β-lysine => (3S,5S)-3,5-diaminohexanoate (EC 5.4.3.3; BETA-LYSINE-56-AMINOMUTASE-RXN)
   no enzyme is linked to this step in the database
3. (3S,5S)-3,5-diaminohexanoate + NAD+ + H2O => H+ + (S)-5-amino-3-oxohexanoate + ammonium + NADH (EC 1.4.1.11; 1.4.1.11-RXN)
   no enzyme is linked to this step in the database
4. (S)-5-amino-3-oxohexanoate + acetyl-CoA => L-3-aminobutyryl-CoA + acetoacetate (EC 2.3.1.247; R125-RXN)
   no enzyme is linked to this step in the database
5. L-3-aminobutyryl-CoA => ammonium + crotonyl-CoA (EC 4.3.1.14; 4.3.1.14-RXN)
   no enzyme is linked to this step in the database
6. crotonyl-CoA + a reduced electron-transfer flavoprotein => butanoyl-CoA + an oxidized electron-transfer flavoprotein + H+ (EC 1.3.8.1; BUTYRYL-COA-DEHYDROGENASE-RXN)
   enzyme: short chain acyl-CoA dehydrogenase, encoded by mmgC (BSU24150)
   enzyme: acyl-CoA dehydrogenase, short-chain specific, encoded by yngJ (BSU18260)
7. acetoacetate + butanoyl-CoA => acetoacetyl-CoA + n-butanoate (EC 2.8.3.9; 2.8.3.9-RXN)
   no enzyme is linked to this step in the database
   follows step 4
8. acetoacetyl-CoA + coenzyme A <=> 2 acetyl-CoA (EC 2.3.1.9; ACETYL-COA-ACETYLTRANSFER-RXN)
   enzyme: putative acetyl-CoA C-acetyltransferase, encoded by yhfS (BSU10350)
9. phosphate + acetyl-CoA => acetyl phosphate + coenzyme A (EC 2.3.1.8; PHOSACETYLTRANS-RXN)
   enzyme: phosphotransacetylase, encoded by pta (BSU37660)
10. ADP + acetyl phosphate => ATP + acetate (EC 2.7.2.1; ACETATEKIN-RXN)
   enzyme: acetate kinase, encoded by ackA (BSU29470)

Genes (6): kamA, mmgC, ldeJ, yhfS, pta, ackA
